7-cyano-7-deazaguanine biosynthesis in Buttiauxella noackiae ATCC 51607

Class: Purine metabolism. Proteins placed by automatic annotation (unreviewed entries).

Member: 6-carboxytetrahydropterin synthase (EC 4.1.2.50). Genes: M979_2619 (A0A1B7HLU3)
  7,8-dihydroneopterin 3'-triphosphate + H2O = 6-carboxy-5,6,7,8-tetrahydropterin + triphosphate + acetaldehyde + 2 H(+) [RHEA:27966]
Member: 7-carboxy-7-deazaguanine synthase (EC 4.3.99.3). Genes: queE (M979_2620, A0A1B7HLX0)
  6-carboxy-5,6,7,8-tetrahydropterin + H(+) = 7-carboxy-7-carbaguanine + NH4(+) [RHEA:27974]
Member: 7-cyano-7-deazaguanine synthase (EC 6.3.4.20). Genes: queC (M979_0128, A0A1B7I1M7)
  7-carboxy-7-carbaguanine + NH4(+) + 2 ATP = 7-cyano-7-carbaguanine + 2 AMP + 2 diphosphate + 2 H(+) [RHEA:27982]
